# Arginine biosynthesis - Paralysiella testudinis
KEGG pathway ptes00220
Organism: Paralysiella testudinis (Prokaryotes > Bacteria > Betaproteobacteria > Paralysiella)
Projected from a reference pathway through KEGG orthologs, so not all of it need apply to this organism.
Class: Metabolism > Amino acid metabolism

Ornithine biosynthesis, glutamate => ornithine (module M00028, complete in this genome):
1. L-Glutamate => N-Acetyl-L-glutamate. Acetyl-CoA + L-Glutamate <=> CoA + N-Acetyl-L-glutamate (R00259, EC 2.3.1.1). Catalysed by glutamate N-acetyltransferase / amino-acid N-acetyltransferase: argJ (JQU52_04635); amino-acid N-acetyltransferase: argA (JQU52_07450).
2. N-Acetyl-L-glutamate => N-Acetyl-L-glutamate 5-phosphate. ATP + N-Acetyl-L-glutamate <=> ADP + N-Acetyl-L-glutamate 5-phosphate (R02649, EC 2.7.2.8). Catalysed by acetylglutamate kinase: argB (JQU52_11300).
3. N-Acetyl-L-glutamate 5-phosphate => N-Acetyl-L-glutamate 5-semialdehyde. N-Acetyl-L-glutamate 5-semialdehyde + Orthophosphate + NADP+ <=> N-Acetyl-L-glutamate 5-phosphate + NADPH + H+ (R03443, EC 1.2.1.38). Catalysed by N-acetyl-gamma-glutamyl-phosphate reductase: JQU52_12650.
4. N-Acetyl-L-glutamate 5-semialdehyde => N-Acetylornithine. N-Acetylornithine + 2-Oxoglutarate <=> N-Acetyl-L-glutamate 5-semialdehyde + L-Glutamate (R02283, EC 2.6.1.11). Catalysed by acetylornithine/N-succinyldiaminopimelate aminotransferase: JQU52_11790.
5. N-Acetylornithine => L-Ornithine. N-Acetylornithine + H2O <=> Acetate + L-Ornithine (R00669, EC 3.5.1.16). Catalysed by acetylornithine deacetylase: argE (JQU52_03445). Alternatively: N-Acetylornithine + L-Glutamate <=> L-Ornithine + N-Acetyl-L-glutamate (R02282, EC 2.3.1.35). Catalysed by glutamate N-acetyltransferase / amino-acid N-acetyltransferase: argJ.

Arginine biosynthesis, ornithine => arginine (module M00844, complete in this genome):
1. Carbamoyl phosphate + L-Ornithine => L-Citrulline. Carbamoyl phosphate + L-Ornithine <=> Orthophosphate + L-Citrulline (R01398, EC 2.1.3.3). Catalysed by ornithine carbamoyltransferase: argF (JQU52_01580), JQU52_02935.
2. L-Citrulline + L-Aspartate => N-(L-Arginino)succinate. ATP + L-Citrulline + L-Aspartate <=> AMP + Diphosphate + N-(L-Arginino)succinate (R01954, EC 6.3.4.5). Catalysed by argininosuccinate synthase: argG (JQU52_04525).
3. N-(L-Arginino)succinate => L-Arginine + Fumarate. N-(L-Arginino)succinate <=> Fumarate + L-Arginine (R01086, EC 4.3.2.1). Catalysed by argininosuccinate lyase: argH (JQU52_08895).

Ornithine-ammonia cycle (module M00978, partly present):
1. Ammonia => L-Glutamine. ATP + L-Glutamate + Ammonia <=> ADP + Orthophosphate + L-Glutamine (R00253, EC 6.3.1.2). Catalysed by glutamine synthetase: JQU52_06090, JQU52_07555, JQU52_10735, glnA (JQU52_13555).
2. L-Glutamine => Carbamoyl phosphate. 2 ATP + L-Glutamine + HCO3- + H2O <=> 2 ADP + Orthophosphate + L-Glutamate + Carbamoyl phosphate (R00575, EC 6.3.5.5). Catalysed by carbamoyl-phosphate synthase large subunit: carB (JQU52_06315); carbamoyl-phosphate synthase small subunit: carA (JQU52_06300).
3. Carbamoyl phosphate => L-Citrulline. Reaction R01398 (argF, JQU52_02935), as in step 1 of module M00844.
4. L-Citrulline => N-(L-Arginino)succinate. Reaction R01954 (argG), as in step 2 of module M00844.
5. N-(L-Arginino)succinate => L-Arginine. Reaction R01086 (argH), as in step 3 of module M00844.
6. L-Arginine => CO2 + Ammonia. Reaction R13308. No gene is listed for this step.

Further reactions:
  N-Acetyl-L-citrulline => L-Citrulline. N-Acetyl-L-citrulline + H2O <=> Acetate + L-Citrulline (R09107, EC 3.5.1.16). Catalysed by acetylornithine deacetylase: argE.
  L-Glutamate <=> Ammonia. L-Glutamate + NAD+ + H2O <=> 2-Oxoglutarate + Ammonia + NADH + H+ (R00243, EC 1.4.1.2). Catalysed by glutamate dehydrogenase: JQU52_12725.
  Ammonia <=> Carbamoyl phosphate. ATP + Ammonia + HCO3- <=> ADP + Carbamoyl phosphate + H2O (R00150, EC 2.7.2.2). Catalysed by carbamate kinase: arcC (JQU52_02930).
  L-Glutamate <=> Ammonia. L-Glutamate + NADP+ + H2O <=> 2-Oxoglutarate + Ammonia + NADPH + H+ (R00248, EC 1.4.1.4). Catalysed by glutamate dehydrogenase (NADP+): gdhA (JQU52_08275).
  L-Arginine <=> L-Citrulline. L-Arginine + H2O <=> L-Citrulline + Ammonia (R00552, EC 3.5.3.6). Catalysed by arginine deiminase: arcA (JQU52_02940).
  L-Glutamine => Ammonia. L-Glutamine + H2O <=> L-Glutamate + Ammonia (R00256, EC 6.3.5.5). Catalysed by carbamoyl-phosphate synthase large subunit: carB; carbamoyl-phosphate synthase small subunit: carA.
  Urea <=> Urea-1-carboxylate. ATP + Urea + HCO3- <=> ADP + Orthophosphate + Urea-1-carboxylate (R00774, EC 6.3.4.6). Catalysed by urea/guanidine carboxylase: JQU52_01350.

Modules complete in this genome:
  Ornithine biosynthesis, glutamate => ornithine (M00028)
  Arginine biosynthesis, ornithine => arginine (M00844)
